Homologous recombination - Shewanella livingstonensis
KEGG pathway slj03440
Organism: Shewanella livingstonensis (Prokaryotes > Bacteria > other Gammaproteobacteria > Shewanella)
Derived from the reference map by orthology, which does not show that the pathway is active here.
Class: Genetic Information Processing > Replication and repair

## Genes
  recJ (EGC82_18270): single-stranded-DNA-specific exonuclease RecJ [K07462; EC 3.1.-.-]
  EGC82_20625: single-stranded DNA-binding protein [K03111]
  recF (EGC82_01130): DNA replication/repair protein RecF [K03629]
  recO (EGC82_16815): DNA repair protein RecO [K03584]
  recR (EGC82_09060): recombination protein RecR [K06187]
  recA (EGC82_06985): recombinase RecA [K03553]
  polA (EGC82_00465): DNA polymerase I [K02335; EC 2.7.7.7]
  ruvA (EGC82_10235): Holliday junction branch migration protein RuvA [K03550]
  ruvB (EGC82_10240): Holliday junction branch migration DNA helicase RuvB [K03551; EC 5.6.2.4]
  ruvC (EGC82_10230): crossover junction endodeoxyribonuclease RuvC [K01159; EC 3.1.21.10]
  recG (EGC82_20695): ATP-dependent DNA helicase RecG [K03655; EC 5.6.2.4]
  EGC82_08465: exodeoxyribonuclease V subunit beta [K03582; EC 3.1.11.5]
  recC (EGC82_08470): exodeoxyribonuclease V subunit gamma [K03583; EC 3.1.11.5]
  recD (EGC82_08460): exodeoxyribonuclease V subunit alpha [K03581; EC 3.1.11.5]
  EGC82_14905: DNA polymerase III subunit alpha [K02337; EC 2.7.7.7]
  EGC82_01125: DNA polymerase III subunit beta [K02338; EC 2.7.7.7]
  EGC82_09050: DNA polymerase III subunit gamma/tau [K02343; EC 2.7.7.7]
  holA (EGC82_17850): DNA polymerase III subunit delta [K02340; EC 2.7.7.7]
  holB (EGC82_09940): DNA polymerase III subunit delta' [K02341; EC 2.7.7.7]
  EGC82_01090: 3'-5' exonuclease [K02342; EC 2.7.7.7]
  EGC82_09120: 3'-5' exonuclease [K02342; EC 2.7.7.7]
  EGC82_10115: DNA polymerase III subunit epsilon [K02342; EC 2.7.7.7]
  EGC82_12490: 3'-5' exonuclease [K02342; EC 2.7.7.7]
  EGC82_06275: DNA polymerase III subunit chi [K02339; EC 2.7.7.7]
  EGC82_03035: primosomal protein N' [K04066; EC 5.6.2.4]
  priB (EGC82_19070): primosomal replication protein N [K02686]
  EGC82_08030: prepilin peptidase [K04067]
